# Arginine biosynthesis - Klebsiella michiganensis E718
KEGG pathway koe00220
Organism: Klebsiella michiganensis E718 (Prokaryotes > Bacteria > Enterobacteria > Klebsiella)
Derived from the reference map by orthology, which does not show that the pathway is active here.
Class: Metabolism > Amino acid metabolism

[Ornithine biosynthesis, glutamate => ornithine (module M00028, complete in this genome)]
(1) L-Glutamate => N-Acetyl-L-glutamate. Acetyl-CoA + L-Glutamate <=> CoA + N-Acetyl-L-glutamate (R00259, EC 2.3.1.1). Catalysed by amino-acid N-acetyltransferase: A225_4777.
(2) N-Acetyl-L-glutamate => N-Acetyl-L-glutamate 5-phosphate. ATP + N-Acetyl-L-glutamate <=> ADP + N-Acetyl-L-glutamate 5-phosphate (R02649, EC 2.7.2.8). Catalysed by acetylglutamate kinase: A225_0113.
(3) N-Acetyl-L-glutamate 5-phosphate => N-Acetyl-L-glutamate 5-semialdehyde. N-Acetyl-L-glutamate 5-semialdehyde + Orthophosphate + NADP+ <=> N-Acetyl-L-glutamate 5-phosphate + NADPH + H+ (R03443, EC 1.2.1.38). Catalysed by N-acetyl-gamma-glutamyl-phosphate reductase: A225_0112.
(4) N-Acetyl-L-glutamate 5-semialdehyde => N-Acetylornithine. N-Acetylornithine + 2-Oxoglutarate <=> N-Acetyl-L-glutamate 5-semialdehyde + L-Glutamate (R02283, EC 2.6.1.11). Catalysed by acetylornithine/N-succinyldiaminopimelate aminotransferase: A225_5366.
(5) N-Acetylornithine => L-Ornithine. N-Acetylornithine + H2O <=> Acetate + L-Ornithine (R00669, EC 3.5.1.16). Catalysed by acetylornithine deacetylase: A225_0111, A225_2720.

[Arginine biosynthesis, ornithine => arginine (module M00844, complete in this genome)]
(1) Carbamoyl phosphate + L-Ornithine => L-Citrulline. Carbamoyl phosphate + L-Ornithine <=> Orthophosphate + L-Citrulline (R01398, EC 2.1.3.3). Catalysed by ornithine carbamoyltransferase: A225_0535.
(2) L-Citrulline + L-Aspartate => N-(L-Arginino)succinate. ATP + L-Citrulline + L-Aspartate <=> AMP + Diphosphate + N-(L-Arginino)succinate (R01954, EC 6.3.4.5). Catalysed by argininosuccinate synthase: A225_5189.
(3) N-(L-Arginino)succinate => L-Arginine + Fumarate. N-(L-Arginino)succinate <=> Fumarate + L-Arginine (R01086, EC 4.3.2.1). Catalysed by argininosuccinate lyase: A225_0114.

[Ornithine-ammonia cycle (module M00978, partly present)]
(1) Ammonia => L-Glutamine. ATP + L-Glutamate + Ammonia <=> ADP + Orthophosphate + L-Glutamine (R00253, EC 6.3.1.2). Catalysed by glutamine synthetase: A225_0007.
(2) L-Glutamine => Carbamoyl phosphate. 2 ATP + L-Glutamine + HCO3- + H2O <=> 2 ADP + Orthophosphate + L-Glutamate + Carbamoyl phosphate (R00575, EC 6.3.5.5). Catalysed by carbamoyl-phosphate synthase large subunit: A225_0840; carbamoyl-phosphate synthase small subunit: A225_0839.
(3) Carbamoyl phosphate => L-Citrulline. Reaction R01398 (A225_0535), as in step 1 of module M00844.
(4) L-Citrulline => N-(L-Arginino)succinate. Reaction R01954 (A225_5189), as in step 2 of module M00844.
(5) N-(L-Arginino)succinate => L-Arginine. Reaction R01086 (A225_0114), as in step 3 of module M00844.
(6) L-Arginine => CO2 + Ammonia. Reaction R13308. No gene is listed for this step.

[Further reactions]
* N-Acetyl-L-citrulline => L-Citrulline. N-Acetyl-L-citrulline + H2O <=> Acetate + L-Citrulline (R09107, EC 3.5.1.16). Catalysed by acetylornithine deacetylase: A225_0111, A225_2720.
* L-Glutamate <=> Ammonia. L-Glutamate + NAD+ + H2O <=> 2-Oxoglutarate + Ammonia + NADH + H+ (R00243, EC 1.4.1.3). Catalysed by glutamate dehydrogenase (NAD(P)+): A225_2590, A225_2775.
* Ammonia <=> Carbamoyl phosphate. ATP + Ammonia + HCO3- <=> ADP + Carbamoyl phosphate + H2O (R00150, EC 2.7.2.2). Catalysed by carbamate kinase: A225_3543.
* L-Glutamate <=> Ammonia. L-Glutamate + NADP+ + H2O <=> 2-Oxoglutarate + Ammonia + NADPH + H+ (R00248, EC 1.4.1.3, 1.4.1.4). Catalysed by glutamate dehydrogenase (NAD(P)+): A225_2590, A225_2775; glutamate dehydrogenase (NADP+): A225_2473.
* L-Glutamine => Ammonia. L-Glutamine + H2O <=> L-Glutamate + Ammonia (R00256, EC 3.5.1.2, 6.3.5.5). Catalysed by glutaminase: A225_1752, A225_3110; carbamoyl-phosphate synthase large subunit: A225_0840; carbamoyl-phosphate synthase small subunit: A225_0839.
* Urea <=> Urea-1-carboxylate. ATP + Urea + HCO3- <=> ADP + Orthophosphate + Urea-1-carboxylate (R00774, EC 6.3.4.6). Catalysed by urea/guanidine carboxylase: A225_2924.
* Urea-1-carboxylate => CO2. Urea-1-carboxylate + H2O <=> 2 CO2 + 2 Ammonia (R00005, EC 3.5.1.54). Catalysed by allophanate hydrolase: A225_2925.
* Urea => Ammonia + HCO3-. Urea + 2 H2O <=> HCO3- + 2 Ammonia (R13420, EC 3.5.1.5). Catalysed by urease subunit alpha: A225_5069; urease subunit beta: A225_5068; urease subunit gamma: A225_5067.
* 2-Oxoglutarate => L-Glutamate. L-Alanine + 2-Oxoglutarate <=> Pyruvate + L-Glutamate (R00258, EC 2.6.1.2). Catalysed by alanine-synthesizing transaminase: A225_4182.
* 2-Oxoglutarate => L-Glutamate. L-Aspartate + 2-Oxoglutarate <=> Oxaloacetate + L-Glutamate (R00355, EC 2.6.1.1). Catalysed by aspartate aminotransferase: A225_2118, A225_2596; aspartate aminotransferase: A225_2059.

[Compounds on the reference map, across all species]
CO2; Ammonia; L-Glutamate; 2-Oxoglutarate; L-Aspartate; L-Arginine; L-Glutamine; L-Ornithine; Urea; Fumarate; Carbamoyl phosphate; L-Citrulline; N-Acetylornithine; N-Acetyl-L-glutamate; Urea-1-carboxylate; N-Acetyl-L-glutamate 5-semialdehyde; N-(L-Arginino)succinate; N-Acetyl-L-glutamate 5-phosphate; N-Acetyl-L-citrulline; LysW-L-glutamate; LysW-L-glutamyl 5-phosphate; LysW-L-glutamate 5-semialdehyde; LysW-L-ornithine

[Modules complete in this genome]
* Ornithine biosynthesis, glutamate => ornithine (M00028)
* Arginine biosynthesis, ornithine => arginine (M00844)

[Related pathways]
* Citrate cycle (TCA cycle); Pyrimidine metabolism; Alanine, aspartate and glutamate metabolism; Arginine and proline metabolism; D-Amino acid metabolism; Nitrogen metabolism
